Organism: Paenisporosarcina antarctica. Proteins placed by automatic annotation (unreviewed entries).

Sub-pathway: menaquinol from 1,4-dihydroxy-2-naphthoate
Step 1 of 2: 1,4-dihydroxy-2-naphthoate polyprenyltransferase (EC 2.5.1.74). Genes: menA (E2636_05420, A0A4P6ZWJ0)
  an all-trans-polyprenyl diphosphate + 1,4-dihydroxy-2-naphthoate + H(+) = a 2-demethylmenaquinol + CO2 + diphosphate [RHEA:26478]
Step 2 of 2: demethylmenaquinone methyltransferase (EC 2.1.1.163). Genes: menG (E2636_09435, A0A4P6ZYP1)
  a 2-demethylmenaquinol + S-adenosyl-L-methionine = a menaquinol + S-adenosyl-L-homocysteine + H(+) [RHEA:42640]

Not placed at a step:
Member: o-succinylbenzoate synthase (EC 4.2.1.113). Genes: menC (E2636_12520, A0A4P6ZZZ2)
  (1R,6R)-6-hydroxy-2-succinyl-cyclohexa-2,4-diene-1-carboxylate = 2-succinylbenzoate + H2O [RHEA:10196]
Member: o-succinylbenzoate--CoA ligase (EC 6.2.1.26). Genes: menE (E2636_05445, A0A4P6ZWX8)
  2-succinylbenzoate + ATP + CoA = 2-succinylbenzoyl-CoA + AMP + diphosphate [RHEA:17009]
Member: 2-succinyl-5-enolpyruvyl-6-hydroxy-3-cyclohexene-1-carboxylic-acid synthase (EC 2.2.1.9). Genes: menD (E2636_05430, A0A4P6ZYK6)
  isochorismate + 2-oxoglutarate + H(+) = 5-enolpyruvoyl-6-hydroxy-2-succinyl-cyclohex-3-ene-1-carboxylate + CO2 [RHEA:25593]
Member: 2-succinyl-6-hydroxy-2,4-cyclohexadiene-1-carboxylate synthase (EC 4.2.99.20). Genes: menH (E2636_05435, A0A4P7A2Q3)
  5-enolpyruvoyl-6-hydroxy-2-succinyl-cyclohex-3-ene-1-carboxylate = (1R,6R)-6-hydroxy-2-succinyl-cyclohexa-2,4-diene-1-carboxylate + pyruvate [RHEA:25597]
Member: 1,4-dihydroxy-2-naphthoyl-CoA synthase (EC 4.1.3.36). Genes: menB (E2636_05440, A0A4P6ZW73)
  2-succinylbenzoyl-CoA + H(+) = 1,4-dihydroxy-2-naphthoyl-CoA + H2O [RHEA:26562]
Other members. Genes: menC (E2636_05450, A0A4P6ZWZ9)

Pathway: menaquinone biosynthesis (quinol/quinone metabolism) in Paenisporosarcina antarctica.
